# 3 > 3 > 3

Organism: Solanum tuberosum
Source: MapMan bin assignment (Mercator4 v7, UniTato)

Genes assigned to this bin (1):
- Soltu.DM.08G029800

Identifier: 3.3.3
Parent bin: Carbohydrate metabolism > trehalose metabolism
